RNA polymerase - Biomaibacter acetigenes
KEGG pathway bacg03020
Organism: Biomaibacter acetigenes (Prokaryotes > Bacteria > Clostridia > Biomaibacter)
The steps and any description are KEGG's general ones. This genome's genes are matched to them by orthology.
Only part of this genome's gene assignments is listed here.
Class: Genetic Information Processing > Transcription

Genes:
D2962_01430: DNA-directed RNA polymerase subunit alpha [K03040; EC 2.7.7.6]
rpoB (D2962_01250): DNA-directed RNA polymerase subunit beta [K03043; EC 2.7.7.6]
rpoC (D2962_01255): DNA-directed RNA polymerase subunit beta' [K03046; EC 2.7.7.6]
D2962_06985: DNA-directed RNA polymerase subunit omega [K03060; EC 2.7.7.6]
